A KEGG organism pathway
Organism: Cornus florida (flowering dogwood) (Eukaryotes > Plants > Eudicots > Dogwood family)
The steps and any description are KEGG's general ones. This genome's genes are matched to them by orthology.
Only part of this genome's gene assignments is listed here.

Reaction sequence 1
(1) Lycopene <=> delta-Carotene (R06963, EC 5.5.1.18). Catalysed by lycopene epsilon-cyclase: 132275949.
(2) delta-Carotene <=> alpha-Carotene (R06962, EC 5.5.1.19). Catalysed by lycopene beta-cyclase: 132313548.
(3) alpha-Carotene => Zeinoxanthin. alpha-Carotene + 2 Reduced ferredoxin + H+ + Oxygen <=> Zeinoxanthin + 2 Oxidized ferredoxin + H2O (R07530, EC 1.14.15.24, 1.14.-.-). Catalysed by beta-carotene 3-hydroxylase: 132271737; beta-ring hydroxylase: 132271353.
(4) Zeinoxanthin => Lutein. Zeinoxanthin + [Reduced NADPH---hemoprotein reductase] + Oxygen <=> Lutein + [Oxidized NADPH---hemoprotein reductase] + H2O (R07531, EC 1.14.14.158). Catalysed by carotenoid epsilon hydroxylase: 132293360.

Reaction sequence 2
(1) Lycopene <=> gamma-Carotene (R05341, EC 5.5.1.19). Catalysed by lycopene beta-cyclase: 132313548.
(2) gamma-Carotene <=> beta-Carotene (R03824, EC 5.5.1.19). Catalysed by lycopene beta-cyclase: 132313548.
(3) beta-Carotene => beta-Cryptoxanthin. beta-Carotene + 2 Reduced ferredoxin + H+ + Oxygen <=> beta-Cryptoxanthin + 2 Oxidized ferredoxin + H2O (R07558, EC 1.14.15.24, 1.14.-.-). Catalysed by beta-carotene 3-hydroxylase: 132271737; beta-ring hydroxylase: 132271353.
(4) beta-Cryptoxanthin => Zeaxanthin. beta-Cryptoxanthin + 2 Reduced ferredoxin + H+ + Oxygen <=> Zeaxanthin + 2 Oxidized ferredoxin + H2O (R07559, EC 1.14.15.24, 1.14.-.-). Catalysed by beta-carotene 3-hydroxylase: 132271737; beta-ring hydroxylase: 132271353.

Further reactions
- 15-cis-Phytoene => 15,9'-dicis-Phytofluene. 15-cis-Phytoene + Plastoquinone <=> 15,9'-dicis-Phytofluene + Plastoquinol (R09653, EC 1.3.5.5). Catalysed by 15-cis-phytoene desaturase: 132283651.
- 15,9'-dicis-Phytofluene => 9,15,9'-tricis-zeta-Carotene. 15,9'-dicis-Phytofluene + Plastoquinone <=> 9,15,9'-tricis-zeta-Carotene + Plastoquinol (R09654, EC 1.3.5.5). Catalysed by 15-cis-phytoene desaturase: 132283651.
- 9,9'-dicis-zeta-Carotene => 7,9,9'-tricis-Neurosporene. 9,9'-dicis-zeta-Carotene + Quinone <=> 7,9,9'-tricis-Neurosporene + Hydroquinone (R09656, EC 1.3.5.6). Catalysed by zeta-carotene desaturase: 132299857.
- 7,9,9'-tricis-Neurosporene => 7,9,7',9'-tetracis-Lycopene. 7,9,9'-tricis-Neurosporene + Quinone <=> 7,9,7',9'-tetracis-Lycopene + Hydroquinone (R09658, EC 1.3.5.6). Catalysed by zeta-carotene desaturase: 132299857.
- all-trans-Phytofluene => all-trans-zeta-Carotene. all-trans-Phytofluene + Acceptor <=> all-trans-zeta-Carotene + Reduced acceptor (R04787, EC 1.3.5.5). Catalysed by 15-cis-phytoene desaturase: 132283651.
- all-trans-zeta-Carotene => all-trans-Neurosporene. all-trans-zeta-Carotene + Reduced acceptor + Oxygen <=> all-trans-Neurosporene + 2 H2O + Acceptor (R04798, EC 1.3.5.6). Catalysed by zeta-carotene desaturase: 132299857.
- all-trans-Neurosporene => Lycopene. all-trans-Neurosporene + Reduced acceptor + Oxygen <=> Lycopene + Acceptor + 2 H2O (R04800, EC 1.3.5.6). Catalysed by zeta-carotene desaturase: 132299857.
- Canthaxanthin => Phoenicoxanthin. Canthaxanthin + 2 Reduced ferredoxin + H+ + Oxygen <=> Phoenicoxanthin + 2 Oxidized ferredoxin + H2O (R07568, EC 1.14.15.24). Catalysed by beta-carotene 3-hydroxylase: 132271737.
- Phoenicoxanthin => Astaxanthin. Phoenicoxanthin + 2 Reduced ferredoxin + H+ + Oxygen <=> Astaxanthin + 2 Oxidized ferredoxin + H2O (R07572, EC 1.14.15.24). Catalysed by beta-carotene 3-hydroxylase: 132271737.
- 15-cis-Phytoene => all-trans-Phytofluene. all-trans-Phytoene + Acceptor <=> all-trans-Phytofluene + Reduced acceptor (R04786, EC 1.3.5.5). Catalysed by 15-cis-phytoene desaturase: 132283651.
- all-trans-Neurosporene <=> beta-Zeacarotene (R04801, EC 5.5.1.19). Catalysed by lycopene beta-cyclase: 132313548.
- beta-Zeacarotene <=> 7,8-Dihydro-beta-carotene (R07856, EC 5.5.1.19). Catalysed by lycopene beta-cyclase: 132313548.
- delta-Carotene <=> epsilon-Carotene (R07840, EC 5.5.1.18). Catalysed by lycopene epsilon-cyclase: 132275949.
- alpha-Carotene => alpha-Cryptoxanthin. alpha-Carotene + [Reduced NADPH---hemoprotein reductase] + Oxygen <=> alpha-Cryptoxanthin + [Oxidized NADPH---hemoprotein reductase] + H2O (R07850, EC 1.14.14.158). Catalysed by carotenoid epsilon hydroxylase: 132293360.
- alpha-Cryptoxanthin => Lutein. alpha-Cryptoxanthin + 2 Reduced ferredoxin + H+ + Oxygen <=> Lutein + 2 Oxidized ferredoxin + H2O (R07851, EC 1.14.15.24). Catalysed by beta-carotene 3-hydroxylase: 132271737.
- Echinenone => 3'-Hydroxyechinenone. Echinenone + 2 Reduced ferredoxin + H+ + Oxygen <=> 3'-Hydroxyechinenone + 2 Oxidized ferredoxin + H2O (R07561, EC 1.14.15.24). Catalysed by beta-carotene 3-hydroxylase: 132271737.
- 3'-Hydroxyechinenone => Adonixanthin. 3'-Hydroxyechinenone + 2 Reduced ferredoxin + H+ + Oxygen <=> Adonixanthin + 2 Oxidized ferredoxin + H2O (R07569, EC 1.14.15.24). Catalysed by beta-carotene 3-hydroxylase: 132271737.
- Echinenone => 3-Hydroxyechinenone. Echinenone + 2 Reduced ferredoxin + H+ + Oxygen <=> 3-Hydroxyechinenone + 2 Oxidized ferredoxin + H2O (R07562, EC 1.14.15.24). Catalysed by beta-carotene 3-hydroxylase: 132271737.
- 3-Hydroxyechinenone => Adonixanthin. 3-Hydroxyechinenone + 2 Reduced ferredoxin + H+ + Oxygen <=> Adonixanthin + 2 Oxidized ferredoxin + H2O (R07570, EC 1.14.15.24). Catalysed by beta-carotene 3-hydroxylase: 132271737.

This pathway is Carotenoid biosynthesis - Cornus florida (flowering dogwood).
KEGG pathway cflo00906
Class: Metabolism > Metabolism of terpenoids and polyketides

Modules complete in this genome
- Lutein biosynthesis, plants, lycopene => lutein (M01040)
- Zeaxanthin biosynthesis, lycopene => beta-carotene => zeaxanthin (M01045)
